Hexose metabolism in Streptomyces phyllanthi

Class: Carbohydrate metabolism. Proteins placed by automatic annotation (unreviewed entries).

Member: aldose 1-epimerase (EC 5.1.3.3). Genes: FNH04_20045 (A0A5N8W4S2)
  alpha-D-glucose = beta-D-glucose [RHEA:10264]
